23S rRNA modification in Avibacterium paragallinarum FARPER-174

Genome GCF_003864155.1 (Gammaproteobacteria); 8 of 12 orthologous groups present.

- RlmE, 23S rRNA U2552 (ribose-2'-O)-methylase RlmE/FtsJ (COG0293; EC 2.1.1.166): EIA51_RS05320 (WP_035684982.1, 209 aa)
  uridine(2552) in 23S rRNA + S-adenosyl-L-methionine = 2'-O-methyluridine(2552) in 23S rRNA + S-adenosyl-L-homocysteine + H(+)
- RlmH, 23S rRNA pseudoU1915 N3-methylase RlmH (COG1576; EC 2.1.1.177): EIA51_RS03270 (WP_035687640.1, 155 aa)
  pseudouridine(1915) in 23S rRNA + S-adenosyl-L-methionine = N(3)-methylpseudouridine(1915) in 23S rRNA + S-adenosyl-L-homocysteine + H(+)
- RlmJ, 23S rRNA A2030 N6-methylase RlmJ (COG2961; EC 2.1.1.266): EIA51_RS08465 (WP_035686943.1, 281 aa)
  adenosine(2030) in 23S rRNA + S-adenosyl-L-methionine = N(6)-methyladenosine(2030) in 23S rRNA + S-adenosyl-L-homocysteine + H(+)
- RlmK, 23S rRNA G2069 N7-methylase RlmK or C1962 C5-methylase RlmI (COG1092; EC 2.1.1.264): EIA51_RS03980 (WP_035686725.1, 714 aa)
  guanosine(2069) in 23S rRNA + S-adenosyl-L-methionine = N(2)-methylguanosine(2069) in 23S rRNA + S-adenosyl-L-homocysteine + H(+)
- RlmL, 23S rRNA G2445 N2-methylase RlmL (COG0116; EC 2.1.1.173): EIA51_RS03980 (WP_035686725.1, 714 aa)
  guanosine(2445) in 23S rRNA + S-adenosyl-L-methionine = N(2)-methylguanosine(2445) in 23S rRNA + S-adenosyl-L-homocysteine + H(+)
- RlmN, 23S rRNA A2503 and tRNA A37 adenine C2-methylase RlmN (COG0820; EC 2.1.1.192): EIA51_RS01850 (WP_035688001.1, 389 aa)
  (1) adenosine(2503) in 23S rRNA + 2 reduced [2Fe-2S]-[ferredoxin] + 2 S-adenosyl-L-methionine = 2-methyladenosine(2503) in 23S rRNA + 5'-deoxyadenosine + L-methionine + 2 oxidized [2Fe-2S]-[ferredoxin] + S-adenosyl-L-homocysteine. (2) adenosine(37) in tRNA + 2 reduced [2Fe-2S]-[ferredoxin] + 2 S-adenosyl-L-methionine = 2-methyladenosine(37) in tRNA + 5'-deoxyadenosine + L-methionine + 2 oxidized [2Fe-2S]-[ferredoxin] + S-adenosyl-L-homocysteine
- RlhA, 23S rRNA C2501 and tRNA U34 5'-hydroxylation protein RlhA/YrrN/YrrO (COG0826): EIA51_RS06645 (WP_035688271.1, 456 aa)
- RluA, 23S rRNA- or tRNA-specific pseudouridine synthase RluA (COG0564; EC 5.4.99.28;EC 5.4.99.29): EIA51_RS01170 (WP_017805441.1, 219 aa), EIA51_RS06190 (WP_046097397.1, 242 aa), EIA51_RS06285 (WP_017806596.1, 234 aa), EIA51_RS10640 (WP_035686249.1, 324 aa), EIA51_RS11130 (WP_035686443.1, 322 aa)
  uridine(32) in tRNA = pseudouridine(32) in tRNA; uridine(746) in 23S rRNA = pseudouridine(746) in 23S rRNA
Not found in this genome: RlmF (COG3129), RlmM (COG2933), MrnC (COG1939), YhaM (COG3481)
